Organism: Westerdykella ornata. Proteins placed by automatic annotation (unreviewed entries).

Member: deoxyhypusine monooxygenase (EC 1.14.99.29). Genes: LIA1 (EI97DRAFT_433957, A0A6A6JHW6)
  [eIF5A protein]-deoxyhypusine + AH2 + O2 = [eIF5A protein]-hypusine + A + H2O [RHEA:14101]

Pathway: eIF5A hypusination (protein modification) in Westerdykella ornata.
